One subsystem of Path2Models BMID000000140783, a genome-scale metabolic model of Cupriavidus taiwanensis LMG 19424: 15 reactions and 14 genes.
The model assigns no subsystems; reactions are grouped by the KEGG pathway of their KEGG reaction, so a group may be only a fragment of its pathway. Arrows are two-way because the pipeline did not curate directions.

- H2O + pyridoxamine 5'-phosphate(1-) + dioxygen <-> NH4(+) + pyridoxal 5'-phosphate + hydrogen peroxide in the intracellular. Pyridoxamine-5'-phosphate:oxygen oxidoreductase (deaminating) (EC 1.4.3.5), encoded by pdxH [RALTA_A2292] or MetaCyc_GJNE_2284_MONOMER.
- H2O + dioxygen + pyridoxaminium(1+) <-> NH4(+) + hydrogen peroxide + pyridoxal in the intracellular. Pyridoxamine:oxygen oxidoreductase (deaminating) (EC 1.4.3.5), encoded by pdxH [RALTA_A2292].
- dioxygen + pyridoxine <-> hydrogen peroxide + pyridoxal in the intracellular. Pyridoxine:oxygen oxidoreductase (deaminating) (EC 1.1.3.12, 1.4.3.5), encoded by pdxH [RALTA_A2292].
- H(+) + pyridoxal + NADPH <-> pyridoxine + NADP(+) in the intracellular. Pyridoxine:NADP+ 4-oxidoreductase (EC 1.1.1.65), encoded by pdxH [RALTA_A2292].
- H(+) + pyridoxine 5'-phosphate(2-) + ADP <-> ATP + pyridoxine in the intracellular. ATP:pyridoxine 5'-phosphotransferase (EC 2.7.1.-, 2.7.1.35), no gene assigned.
- H(+) + pyridoxal 5'-phosphate + ADP <-> ATP + pyridoxal in the intracellular. ATP:pyridoxal 5'-phosphotransferase (EC 2.7.1.35), no gene assigned.
- dioxygen + pyridoxine 5'-phosphate(2-) <-> pyridoxal 5'-phosphate + hydrogen peroxide in the intracellular. Pyridoxine 5-phosphate:oxygen oxidoreductase (EC 1.4.3.5), encoded by pdxH [RALTA_A2292] or MetaCyc_GJNE_2284_MONOMER.
- H(+) + 2 H2O + pyridoxine 5'-phosphate(2-) + phosphate <-> 3-ammonio-2-oxopropyl phosphate(1-) + 1-deoxy-D-xylulose 5-phosphate(2-) in the intracellular. pyridoxine 5'-phosphate synthase (EC 2.6.99.2), encoded by pdxJ [RALTA_A2053] or MetaCyc_GJNE_2048_MONOMER.
- 2 H(+) + (2S)-2-amino-3-oxo-4-(phosphonatooxy)butanoate <-> 3-ammonio-2-oxopropyl phosphate(1-) + CO(2) in the intracellular. R07406 (EC 1.1.1.262), no gene assigned.
- H(+) + pyridoxamine 5'-phosphate(1-) + ADP <-> ATP + pyridoxaminium(1+) in the intracellular. ATP:pyridoxal 5'-phosphotransferase (EC 2.7.1.35), no gene assigned.
- H2O + 4-(phosphonooxy)-L-threonine <-> 4-hydroxy-L-threonine + phosphate in the intracellular. O-Phospho-4-hydroxy-L-threonine phospho-lyase (adding water) (EC 4.2.3.1), encoded by thrC [RALTA_A1809] or RALTA_RS24260 [RALTA_B1800].
- 2 H(+) + NADH(2-) + (2S)-2-amino-3-oxo-4-(phosphonatooxy)butanoate <-> 4-(phosphonooxy)-L-threonine + NAD(+) in the intracellular. NAD-dependent threonine 4-phosphate dehydrogenase (EC 1.1.1.262), encoded by pdxA [RALTA_A0469] or RALTA_RS16860 [RALTA_B0223] or MetaCyc_GJNE_3442_MONOMER or MetaCyc_GJNE_468_MONOMER.
- H(+) + NADH(2-) + (R)-3-hydroxy-2-oxo-4-(phosphonatoooxy)butanoate <-> 4-O-phosphonato-D-erythronate(3-) + NAD(+) in the intracellular. 4-phospho-D-erythronate:NAD+ 2-oxidoreductase (EC 1.1.1.290), encoded by MetaCyc_GJNE_4054_MONOMER.
- H2O + D-erythrose 4-phosphate(2-) + NAD(+) <-> 2 H(+) + NADH(2-) + 4-O-phosphonato-D-erythronate(3-) in the intracellular. D-erythrose 4-phosphate:NAD+ oxidoreductase (EC 1.2.1.72), encoded by MetaCyc_GJNE_4884_MONOMER.
- 2-oxoglutarate + 4-(phosphonooxy)-L-threonine <-> (R)-3-hydroxy-2-oxo-4-(phosphonatoooxy)butanoate + L-glutamate in the intracellular. O-Phospho-4-hydroxy-L-threonine:2-oxoglutarate aminotransferase (EC 2.6.1.52), encoded by serC [RALTA_A0772] or MetaCyc_GJNE_760_MONOMER.

Genes: pdxH, MetaCyc_GJNE_2284_MONOMER, thrC, RALTA_RS24260, pdxA, RALTA_RS16860, MetaCyc_GJNE_3442_MONOMER, MetaCyc_GJNE_468_MONOMER, serC, MetaCyc_GJNE_760_MONOMER, pdxJ, MetaCyc_GJNE_2048_MONOMER, MetaCyc_GJNE_4054_MONOMER, MetaCyc_GJNE_4884_MONOMER

Subsystem: Vitamin B6 metabolism